Phytohormone action > abscisic acid > biosynthesis > zeaxanthin epoxidase (ABA1)
Erigeron canadensis, MapMan bin assignment (PLAZA 5.0)

Identifier: 11.1.1.1
Parent bin: Phytohormone action > abscisic acid > biosynthesis

Genes assigned to this bin (2):
- ECA236G1248
- ECA246G0578
